L-valine degradation in Luteibacter yeojuensis

Class: Amino-acid degradation. Proteins placed by automatic annotation (unreviewed entries).

Member: 3-hydroxyisobutyrate dehydrogenase (EC 1.1.1.31). Genes: VI08_15355 (A0A0F3KG98)
  3-hydroxy-2-methylpropanoate + NAD(+) = 2-methyl-3-oxopropanoate + NADH + H(+) [RHEA:17681]
